beta-Lactam resistance - Cyanobacterium aponinum
KEGG pathway can01501
Organism: Cyanobacterium aponinum (Prokaryotes > Bacteria > Cyanobacteriota > Cyanobacterium)
Genes are placed on KEGG's reference pathway by orthology. The organism may not use every step.
Class: Human Diseases > Drug resistance: antimicrobial

## Interactions and regulation (reference wiring, genes placed by orthology)
- Cyan10605_0814 [penP] inhibits beta-Lactam antibiotics.
- beta-Lactam antibiotics inhibits Cyan10605_1546 [mrdA], Cyan10605_1965 [ftsI] and the complex of Cyan10605_0542 [acrB] group (Cyan10605_0542 [acrB], Cyan10605_0997 [acrB], Cyan10605_2563 [acrB], Cyan10605_3134 [acrB], Cyan10605_3292 [acrB]) + Cyan10605_0352 [acrA] group (Cyan10605_0352 [acrA], Cyan10605_0854 [acrA], Cyan10605_0996 [acrA], Cyan10605_3133 [acrA]).

## Genes
- Cyan10605_0814: beta-lactamase [K17836; EC 3.5.2.6]
- Cyan10605_0352: efflux transporter, RND family, MFP subunit [K03585]
- Cyan10605_0854: efflux transporter, RND family, MFP subunit [K03585]
- Cyan10605_0996: efflux transporter, RND family, MFP subunit [K03585]
- Cyan10605_3133: efflux transporter, RND family, MFP subunit [K03585]
- Cyan10605_0542: acriflavin resistance protein [K18138]
- Cyan10605_0997: transporter, hydrophobe/amphiphile efflux-1 (HAE1) family [K18138]
- Cyan10605_2563: acriflavin resistance protein [K18138]
- Cyan10605_3134: acriflavin resistance protein [K18138]
- Cyan10605_3292: transporter, hydrophobe/amphiphile efflux-1 (HAE1) family [K18138]
- Cyan10605_1546: peptidoglycan glycosyltransferase [K05515; EC 3.4.16.4]
- Cyan10605_1965: penicillin-binding protein transpeptidase [K03587; EC 3.4.16.4]
